Methylglyoxal degradation in Oncorhynchus mykiss

Class: Secondary metabolite metabolism. Proteins placed by automatic annotation (unreviewed entries).

Sub-pathway: (R)-lactate from methylglyoxal
Step 1 of 2: lactoylglutathione lyase (EC 4.4.1.5). Genes: LOC110529799 (A0A060YMG1), LOC110522520 (A0A8C7PMQ3), LOC110506260 (A0A8C7TIQ9)
  (R)-S-lactoylglutathione = methylglyoxal + glutathione [RHEA:19069]
